Chorismate biosynthesis in Candidatus Endomicrobiellum trichonymphae

Class: Metabolic intermediate biosynthesis. Proteins placed by automatic annotation (unreviewed entries).

Sub-pathway: chorismate from D-erythrose 4-phosphate and phosphoenolpyruvate
Step 2 of 7: 3-dehydroquinate synthase (EC 4.2.3.4). Genes: aroB (ATZ36_17040, A0A1E5IJT1)
  7-phospho-2-dehydro-3-deoxy-D-arabino-heptonate = 3-dehydroquinate + phosphate [RHEA:21968]
Step 3 of 7: 3-dehydroquinate dehydratase (EC 4.2.1.10). Genes: aroQ (ATZ36_17045, A0A1E5IJJ7)
  3-dehydroquinate = 3-dehydroshikimate + H2O [RHEA:21096]
Step 4 of 7: shikimate dehydrogenase (NADP(+)) (EC 1.1.1.25). Genes: aroE (TGRD_684, B1GYT5), aroE (ATZ36_02420, A0A1E5IMD9), aroE (ATZ36_14815, A0A1E5IN66), aroE (ATZ36_11795, A0A1E5IN99)
  shikimate + NADP(+) = 3-dehydroshikimate + NADPH + H(+) [RHEA:17737]
Step 5 of 7: shikimate kinase (EC 2.7.1.71). Genes: aroK (TGRD_281, B1GZT4), aroK (ATZ36_16520, A0A1E5IJC6)
  shikimate + ATP = 3-phosphoshikimate + ADP + H(+) [RHEA:13121]
Step 6 of 7: 3-phosphoshikimate 1-carboxyvinyltransferase (EC 2.5.1.19). Genes: ATZ36_11290 (A0A1E5IF89), ATZ36_10480 (A0A1E5IFU6), aroA (ATZ36_10445, A0A1E5IGY7), aroA (ATZ36_17625, A0A1E5IJV3)
  3-phosphoshikimate + phosphoenolpyruvate = 5-O-(1-carboxyvinyl)-3-phosphoshikimate + phosphate [RHEA:21256]
Step 7 of 7: chorismate synthase (EC 4.2.3.5). Genes: aroC (ATZ36_08025, A0A1E5IH09), aroC (ATZ36_16525, A0A1E5IJC1)
  5-O-(1-carboxyvinyl)-3-phosphoshikimate = chorismate + phosphate [RHEA:21020]
